# O-Antigen repeat unit biosynthesis - Streptomyces koyangensis
KEGG pathway sky00542
Organism: Streptomyces koyangensis (Prokaryotes > Bacteria > Actinomycetota > Streptomyces)
Projected from a reference pathway through KEGG orthologs, so not all of it need apply to this organism.
Class: Metabolism > Glycan biosynthesis and metabolism

O-antigen is a repetitive glycan polymer synthesized as the most variable part in the lipopolysaccharide (LPS) biosynthesis (map00541). Structural diversity of O-antigen repeat units results from genetic diversity as summarized here for completely sequenced Escherichia coli genomes, many of which are for pathogenic strains.

Genes:
- D0C37_02800: undecaprenyl/decaprenyl-phosphate alpha-N-acetylglucosaminyl 1-phosphate transferase [K02851; EC 2.7.8.33, 2.7.8.35]
- D0C37_08990: undecaprenyl/decaprenyl-phosphate alpha-N-acetylglucosaminyl 1-phosphate transferase [K02851; EC 2.7.8.33, 2.7.8.35]
